Amino acids and related molecules in Streptococcus criceti HS 6
Subsystem of EMBL GEMs Streptococcus criceti HS 6, a genome-scale metabolic model of Streptococcus criceti HS 6. It holds 11 reactions and 9 genes.
The model file names no subsystems; reactions are grouped by the subsystem or pathway that their identifiers have in BiGG, VMH, KEGG or MetaCyc, so a group may be only a fragment of its pathway.

- Acetyl-CoA + H2O + 2,3,4,5-Tetrahydrodipicolinate -> CoA + N Acetyl L 2 amino 6 oxopimelate in the cytosol. Tetrahydrodipicolinate acetyltransferase (EC 2.3.1.-, 2.3.1.89), encoded by WP_004227667.1.
- L-Glutamate + N Acetyl L 2 amino 6 oxopimelate -> 2-Oxoglutarate + N6 Acetyl LL 2 6 diaminopimelate in the cytosol. Acetyl L L diaminopimelate aminotransferase, encoded by WP_004225243.1.
- H2O + N6 Acetyl LL 2 6 diaminopimelate <-> LL-2,6-Diaminoheptanedioate + Acetate in the cytosol. N6 acetyl LL 2 6 diaminoheptanedioate amidohydrolase, encoded by WP_004225398.1.
- L-Glutamine + 5-[(5-phospho-1-deoxyribulos-1-ylamino)methylideneamino]-1-(5-phosphoribosyl)imidazole-4-carboxamide -> 5-Amino-1-(5-Phospho-D-ribosyl)imidazole-4-carboxamide + D-erythro-1-(Imidazol-4-yl)glycerol 3-phosphate + L-Glutamate + 2 H+ in the cytosol. Imidazole glycerol 3 phosphate synthase (EC 2.4.2.-, 4.1.3.-, 4.3.2.), encoded by WP_004228826.1.
- D-erythro-1-(Imidazol-4-yl)glycerol 3-phosphate + H+ -> H2O + 3-(Imidazol-4-yl)-2-oxopropyl phosphate in the cytosol. Imidazoleglycerol phosphate dehydratase (EC 4.2.1.19), no gene assigned.
- L-Glutamate + 3-(Imidazol-4-yl)-2-oxopropyl phosphate -> 2-Oxoglutarate + H+ + L-Histidinol phosphate in the cytosol. Histidinol phosphate transaminase (EC 2.6.1.9), encoded by WP_004227536.1.
- N2-Acetyl-L-ornithine + L-Glutamate <-> N-Acetyl-L-glutamate + L Ornithine in the cytosol. Ornithine transacetylase (EC 2.3.1.35), encoded by WP_004227602.1.
- H+ + H2O + 1-(5-Phosphoribosyl)-AMP -> 1-(5-Phosphoribosyl)-5-[(5-phosphoribosylamino)methylideneamino]imidazole-4-carboxamide in the cytosol. Phosphoribosyl AMP cyclohydrolase (EC 3.5.4.19), encoded by WP_004226557.1.
- O-Succinyl-L-homoserine + Methanethiol -> H+ + L-Methionine + Succinate in the cytosol. O succinylhomoserine lyase  methanethiol (EC 4.2.99.9), encoded by WP_004226520.1.
- Hydrogen peroxide + L-Methionine -> H2O + L methionine R oxide in the cytosol. L methionine R oxide  H2O2, encoded by WP_004228482.1.
- Reduced thioredoxin + L methionine R oxide -> H2O + L-Methionine + Oxidized thioredoxin in the cytosol. L methionine R oxide reductase  trdrd, encoded by WP_004228482.1.

Genes: WP_004225398.1, WP_004227667.1, WP_004225243.1, WP_004227536.1, WP_004228826.1, WP_004228482.1, WP_004227602.1, WP_004226557.1, WP_004226520.1